Pathway: Biosynthesis of various plant secondary metabolites - Parabacteroides vesiculifaciens ASD2025
KEGG pathway pves00999
Organism: Parabacteroides vesiculifaciens ASD2025
The steps and any description are KEGG's general ones. This genome's genes are matched to them by orthology.
Only part of this genome's gene assignments is listed here.
Class: Metabolism > Biosynthesis of other secondary metabolites

Reactions
L-Methionine => S-Adenosyl-L-methionine. Orthophosphate + Diphosphate + S-Adenosyl-L-methionine <=> ATP + L-Methionine + H2O (R00177, EC 2.5.1.6). Catalysed by S-adenosylmethionine synthetase: metK (ACPYIV_19645).
